Organism: Zea mays
Source: MapMan bin assignment (MapMan store resource 537)

Genes assigned to this bin (2):
- LOC103650321 (serine/threonine-protein kinase prpf4B-like)
- LOC100502407 (uncharacterized LOC100502407)

MapMan bin: RNA processing > pre-RNA splicing > spliceosome-associated non-snRNP factor activities > regulatory kinase (PRP4K)
Identifier: 16.1.4.9
Parent bin: RNA processing > pre-RNA splicing > spliceosome-associated non-snRNP factor activities
